GMP biosynthesis in Nitrosomonas supralitoralis

Class: Purine metabolism. Proteins placed by automatic annotation (unreviewed entries).

Sub-pathway: GMP from XMP (L-Gln route)
Step 1 of 1: GMP synthase (glutamine-hydrolyzing) (EC 6.3.5.2). Genes: guaA (C7H79_07130, A0A2P7NW44)
  XMP + L-glutamine + ATP + H2O = GMP + L-glutamate + AMP + diphosphate + 2 H(+) [RHEA:11680]
